Path2Models BMID000000141392: Riboflavin metabolism
Organism: Trichoplax adhaerens
5 reactions and 8 genes.
The model assigns no subsystems; reactions are grouped by the KEGG pathway of their KEGG reaction, so a group may be only a fragment of its pathway. Arrows are two-way because the pipeline did not curate directions.

1. FAD nucleotidohydrolase, EC 3.6.1.18, 3.6.1.9
   H2O + FAD <-> 2 H(+) + AMP + flavin mononucleotide  (intracellular)
   Genes: TRIADDRAFT_58865

2. ATP:FMN adenylyltransferase, EC 2.7.7.2
   H(+) + ATP + flavin mononucleotide <-> diphosphate(3-) + FAD  (intracellular)
   Genes: TRIADDRAFT_18732

3. riboflavin-5-phosphate phosphohydrolase (acid optimum), EC 3.1.3.-, 3.1.3.2
   H2O + flavin mononucleotide <-> riboflavin + phosphate  (intracellular)
   Genes: TRIADDRAFT_22320 or TRIADDRAFT_51967 or TRIADDRAFT_51969 or TRIADDRAFT_52339 or TRIADDRAFT_54744

4. ATP:riboflavin 5'-phosphotransferase, EC 2.7.1.26
   H(+) + flavin mononucleotide + ADP <-> riboflavin + ATP  (intracellular)
   Genes: TRIADDRAFT_52300

5. CTP:riboflavin 5'-phosphotransferase, EC 2.7.1.161
   H(+) + CDP + flavin mononucleotide <-> riboflavin + CTP(3-)  (intracellular)
   Genes: TRIADDRAFT_52300

Genes: TRIADDRAFT_58865, TRIADDRAFT_18732, TRIADDRAFT_22320, TRIADDRAFT_51967, TRIADDRAFT_51969, TRIADDRAFT_52339, TRIADDRAFT_54744, TRIADDRAFT_52300